# RNA processing > pre-mRNA splicing > U6-associated LSm accessory ribonucleoprotein complex > component LSm7

Organism: Oryza brachyantha
Source: MapMan bin assignment (PLAZA 5.0)

Genes assigned to this bin (1):
- LOC102706674 (sm-like protein LSM7)

Identifier: 16.2.3.7
Parent bin: RNA processing > pre-mRNA splicing > U6-associated LSm accessory ribonucleoprotein complex
